A KEGG organism pathway
Organism: Stenotrophomonas forensis (Prokaryotes > Bacteria > other Gammaproteobacteria > Stenotrophomonas)
Projected from a reference pathway through KEGG orthologs, so not all of it need apply to this organism.
Only part of this genome's gene assignments is listed here.

## Reactions
* Acetyl-CoA => Malonyl-CoA. ATP + Acetyl-CoA + HCO3- <=> ADP + Orthophosphate + Malonyl-CoA (R00742, EC 6.4.1.2). Catalysed by acetyl-CoA carboxylase, biotin carboxylase subunit: accC (K5L94_20010); acetyl-CoA carboxylase carboxyl transferase subunit alpha: K5L94_06980; acetyl-CoA carboxylase carboxyl transferase subunit beta: accD (K5L94_15895); acetyl-CoA carboxylase biotin carboxyl carrier protein: accB (K5L94_20005).
* Succinate <=> Fumarate. Quinone + Succinate <=> Hydroquinone + Fumarate (R02164, EC 1.3.5.1). Catalysed by succinate dehydrogenase flavoprotein subunit: sdhA (K5L94_09310); succinate dehydrogenase cytochrome b subunit: sdhC (K5L94_09300); succinate dehydrogenase membrane anchor subunit: sdhD (K5L94_09305).
* Phosphoenolpyruvate => Oxaloacetate. Orthophosphate + Oxaloacetate <=> H2O + Phosphoenolpyruvate + CO2 (R00345, EC 4.1.1.31). Catalysed by phosphoenolpyruvate carboxylase: ppc (K5L94_03315).
* Succinate => Succinyl-CoA. ATP + Succinate + CoA <=> ADP + Orthophosphate + Succinyl-CoA (R00405, EC 6.2.1.5). Catalysed by succinyl-CoA synthetase alpha subunit: sucD (K5L94_17550); succinyl-CoA synthetase beta subunit: sucC (K5L94_17555).
* Isocitrate => cis-Aconitate. Isocitrate <=> cis-Aconitate + H2O (R01900, EC 4.2.1.3). Catalysed by aconitate hydratase 2 / 2-methylisocitrate dehydratase: acnB (K5L94_10850); aconitate hydratase A / 2-methylisocitrate dehydratase: acnA (K5L94_10835).
* cis-Aconitate => Citrate. Citrate <=> cis-Aconitate + H2O (R01325, EC 4.2.1.3). Catalysed by aconitate hydratase 2 / 2-methylisocitrate dehydratase: acnB; aconitate hydratase A / 2-methylisocitrate dehydratase: acnA.
* 10-Formyltetrahydrofolate => 5,10-Methenyltetrahydrofolate. 5,10-Methenyltetrahydrofolate + H2O <=> 10-Formyltetrahydrofolate + H+ (R01655, EC 3.5.4.9). Catalysed by methylenetetrahydrofolate dehydrogenase (NADP+) / methenyltetrahydrofolate cyclohydrolase: folD (K5L94_09935).
* 5,10-Methenyltetrahydrofolate => 5,10-Methylenetetrahydrofolate. 5,10-Methylenetetrahydrofolate + NADP+ <=> 5,10-Methenyltetrahydrofolate + NADPH (R01220, EC 1.5.1.5). Catalysed by methylenetetrahydrofolate dehydrogenase (NADP+) / methenyltetrahydrofolate cyclohydrolase: folD.
* Acetate => Acetyl-CoA. ATP + Acetate + CoA <=> AMP + Diphosphate + Acetyl-CoA (R00235, EC 6.2.1.1). Catalysed by acetyl-CoA synthetase: acs (K5L94_21605).

The pathway described above: Carbon fixation pathways in prokaryotes - Stenotrophomonas forensis
KEGG pathway sfoe00720
Class: Metabolism > Energy metabolism

Carbon fixation is an important pathway for autotrophs living in various environments. Plants and cyanobacteria fix CO2 as organic compounds using solar energy mainly by the reductive pentose phosphate cycle (also called Calvin cycle, Calvin-Benson cycle, or Calvin-Benson-Bassham cycle). There are, at least, five additional carbon fixation pathways known to exist in autotrophic bacteria and archaea, which differ in reducing compounds, energy source, and oxygen sensitivity of enzymes. (i) The reductive citric acid cycle (Arnon-Buchanan cycle) is found in microaerophiles and anaerobes, such as green sulfur bacteria. In one complete turn of this cycle, four molecules of CO2 are fixed by the enzymes that are sensitive to oxygen, resulting in the production of one molecule of oxaloacetate, which is itself an intermediate of the cycle. (ii) The reductive acetyl-CoA pathway (Wood-Ljungdahl pathway) is found in strictly anaerobic bacteria and archaea (Proteobacteria, Planctomycetes, Spirochaetes, and Euryarchaeota), some of which are methane-forming. A bifunctional enzyme, carbon monoxide dehydrogenase/acetyl-CoA synthase, catalyzes the reactions from CO2 to CO and from CO2 to a methyl group, and then to generate acetyl-CoA. (iii) The 3-hydroxypropionate bicycle is found in some green non-sulphur bacteria of the family Chloroflexaceae. In one complete turn of this bicycle, three molecules of bicarbonate are converted into one molecule of pyruvate. In addition, this bicycle provides the secondary benefit of useful intermediates for biosynthesis: acetyl-CoA, glyoxylate, and succinyl-CoA. (iv) The hydroxypropionate-hydroxybutyrate cycle is found in aerobic Crenarchaeota, Acidianus, Metallosphaera, and Sulfolobales. Some of the intermediates and the carboxylation reactions are the same as in the 3-hydroxypropionate bicycle. One complete turn of this cycle generates two molecules of acetyl-CoA, one of which is reutilized in the the cycle and the other is removed for cell material biosynthesis. (v) The dicarboxylate-hydroxybutyrate cycle was named after its intermediates: succinate (a kind of dicarboxylate) and hydroxybutyrate. This cycle has been found only in Ignicoccus hospitals, a strictly anaerobic hyperthermophilic archaea. Recent genome study suggests that this cycle may exist in Desulfurococcales (to which Ignicoccus belongs) and Thermoproteales (a taxon close to the origin of archaea). The first half of the cycle, from acetyl-CoA to succinate-CoA, corresponds to the reductive citric acid cycle and the latter half of the cycle, from succinate-CoA to two molecules of acetyl-CoA, corresponds to the hydroxypropionate-hydroxybutyrate cycle.
